UDP-N-acetyl-alpha-D-glucosamine biosynthesis in Haloarcula pellucida

Class: Nucleotide-sugar biosynthesis. Proteins placed by automatic annotation (unreviewed entries).

Sub-pathway: UDP-N-acetyl-alpha-D-glucosamine from N-acetyl-alpha-D-glucosamine 1-phosphate
Step 1 of 1: UDP-N-acetylglucosamine diphosphorylase (EC 2.7.7.23); glucosamine-1-phosphate N-acetyltransferase (EC 2.3.1.157). Genes: GCM10009030_09620 (A0A830GIY0), GCM10009030_15510 (A0A830GK52)
  N-acetyl-alpha-D-glucosamine 1-phosphate + UTP + H(+) = UDP-N-acetyl-alpha-D-glucosamine + diphosphate [RHEA:13509]
  alpha-D-glucosamine 1-phosphate + acetyl-CoA = N-acetyl-alpha-D-glucosamine 1-phosphate + CoA + H(+) [RHEA:13725]
